Organism: Legionella worsleiensis. Proteins placed by automatic annotation (unreviewed entries).

Sub-pathway: 3-deoxy-D-manno-octulosonate from D-ribulose 5-phosphate
Step 2 of 3: 3-deoxy-8-phosphooctulonate synthase (EC 2.5.1.55). Genes: kdsA (Lwor_1923, A0A0W1A5U0)
  D-arabinose 5-phosphate + phosphoenolpyruvate + H2O = 3-deoxy-alpha-D-manno-2-octulosonate-8-phosphate + phosphate [RHEA:14053]

Pathway: 3-deoxy-D-manno-octulosonate biosynthesis (carbohydrate biosynthesis) in Legionella worsleiensis.
